# Vitamin B6 metabolism - Actinoplanes sichuanensis
KEGG pathway asic00750
Organism: Actinoplanes sichuanensis (Prokaryotes > Bacteria > Actinomycetota > Actinoplanes)
Projected from a reference pathway through KEGG orthologs, so not all of it need apply to this organism.
Class: Metabolism > Metabolism of cofactors and vitamins

[Reactions]
2-Oxo-3-hydroxy-4-phosphobutanoate <=> O-Phospho-4-hydroxy-L-threonine. O-Phospho-4-hydroxy-L-threonine + 2-Oxoglutarate <=> 2-Oxo-3-hydroxy-4-phosphobutanoate + L-Glutamate (R05085, EC 2.6.1.52). Catalysed by phosphoserine aminotransferase: serC (Q0Z83_084280).
Pyridoxine phosphate => Pyridoxal phosphate. Pyridoxine phosphate + Oxygen <=> Hydrogen peroxide + Pyridoxal phosphate (R00278, EC 1.4.3.5). Catalysed by pyridoxamine 5'-phosphate oxidase: pdxH (Q0Z83_084260).
D-Ribose 5-phosphate + D-Glyceraldehyde 3-phosphate + L-Glutamine => Pyridoxal phosphate. D-Ribose 5-phosphate + D-Glyceraldehyde 3-phosphate + L-Glutamine <=> Pyridoxal phosphate + L-Glutamate + 3 H2O + Orthophosphate (R10089, EC 4.3.3.6). Catalysed by pyridoxal 5'-phosphate synthase pdxS subunit: pdxS (Q0Z83_107040); pyridoxal 5'-phosphate synthase pdxT subunit: pdxT (Q0Z83_107050).
O-Phospho-4-hydroxy-L-threonine => 4-Hydroxy-L-threonine. O-Phospho-4-hydroxy-L-threonine + H2O <=> 4-Hydroxy-L-threonine + Orthophosphate (R05086, EC 4.2.3.1). Catalysed by threonine synthase: thrC_1 (Q0Z83_092570), thrC_2 (Q0Z83_097690).
Pyridoxine <=> Pyridoxal. Pyridoxine + NADP+ <=> Pyridoxal + NADPH + H+ (R01708, EC 1.1.1.65). Catalysed by pyridoxine 4-dehydrogenase: Q0Z83_010180, Q0Z83_033100, Q0Z83_075750.
Pyridoxal => Pyridoxal phosphate. ATP + Pyridoxal <=> ADP + Pyridoxal phosphate (R00174, EC 2.7.1.35). Catalysed by pyridoxine kinase: pdxY (Q0Z83_001010).
Pyridoxine <=> Pyridoxal. Pyridoxine + Oxygen <=> Pyridoxal + Hydrogen peroxide (R01711, EC 1.4.3.5). Catalysed by pyridoxamine 5'-phosphate oxidase: pdxH.
Pyridoxine => Pyridoxine phosphate. ATP + Pyridoxine <=> ADP + Pyridoxine phosphate (R01909, EC 2.7.1.35). Catalysed by pyridoxine kinase: pdxY.
Pyridoxamine phosphate => Pyridoxal phosphate. Pyridoxamine phosphate + H2O + Oxygen <=> Pyridoxal phosphate + Ammonia + Hydrogen peroxide (R00277, EC 1.4.3.5). Catalysed by pyridoxamine 5'-phosphate oxidase: pdxH.
Pyridoxamine <=> Pyridoxal. Pyridoxamine + H2O + Oxygen <=> Pyridoxal + Ammonia + Hydrogen peroxide (R01710, EC 1.4.3.5). Catalysed by pyridoxamine 5'-phosphate oxidase: pdxH.
Pyridoxamine => Pyridoxamine phosphate. ATP + Pyridoxamine <=> ADP + Pyridoxamine phosphate (R02493, EC 2.7.1.35). Catalysed by pyridoxine kinase: pdxY.

[Modules complete in this genome]
Pyridoxal phosphate biosynthesis, R5P + glyceraldehyde-3P + glutamine => pyridoxal-P (M00916)
